Protoheme biosynthesis in Sulfurimonas hongkongensis

Class: Porphyrin-containing compound metabolism. Proteins placed by automatic annotation (unreviewed entries).

Sub-pathway: protoheme from protoporphyrin-IX
Step 1 of 1: protoporphyrin ferrochelatase (EC 4.98.1.1); coproporphyrin ferrochelatase (EC 4.99.1.9). Genes: hemH (M947_01790, T0KU93)
  heme b + 2 H(+) = protoporphyrin IX + Fe(2+) [RHEA:22584]
  Fe-coproporphyrin III + 2 H(+) = coproporphyrin III + Fe(2+) [RHEA:49572]
